Pathway: C5-Branched dibasic acid metabolism - Acetobacter oryzoeni
KEGG pathway aoy00660
Organism: Acetobacter oryzoeni (Prokaryotes > Bacteria > Alphaproteobacteria > Acetobacter)
Derived from the reference map by orthology, which does not show that the pathway is active here.
Class: Metabolism > Carbohydrate metabolism

Isoleucine biosynthesis, pyruvate => 2-oxobutanoate (module M00535, partly present):
(1) Pyruvate => (R)-2-Methylmalate. Reaction R07399. No gene is listed for this step.
(2) (R)-2-Methylmalate <=> 2-Methylmaleate. (R)-2-Methylmalate <=> 2-Methylmaleate + H2O (R03896, EC 4.2.1.35). Catalysed by 3-isopropylmalate/(R)-2-methylmalate dehydratase large subunit: leuC (EOV40_008085); 3-isopropylmalate/(R)-2-methylmalate dehydratase small subunit: leuD (EOV40_008080).
(3) 2-Methylmaleate <=> D-erythro-3-Methylmalate. 2-Methylmaleate + H2O <=> D-erythro-3-Methylmalate (R03898, EC 4.2.1.35). Catalysed by 3-isopropylmalate/(R)-2-methylmalate dehydratase large subunit: leuC; 3-isopropylmalate/(R)-2-methylmalate dehydratase small subunit: leuD.
(4) D-erythro-3-Methylmalate <=> 2-Oxobutanoate. 2-Oxobutanoate + CO2 + NADH + H+ <=> D-erythro-3-Methylmalate + NAD+ (R00994, EC 1.1.1.85). Catalysed by 3-isopropylmalate dehydrogenase: leuB (EOV40_008075).

Further reactions:
- Pyruvate => (S)-2-Acetolactate. (S)-2-Acetolactate + CO2 <=> 2 Pyruvate (R00226, EC 2.2.1.6). Catalysed by acetolactate synthase I/II/III large subunit: alsS (EOV40_001920), ilvB (EOV40_008990); acetolactate synthase I/III small subunit: ilvN (EOV40_008985).
- (S)-2-Acetolactate => (R)-Acetoin. (S)-2-Acetolactate <=> (R)-Acetoin + CO2 (R02948, EC 4.1.1.5). Catalysed by acetolactate decarboxylase: budA (EOV40_001915).
